Molybdopterin biosynthesis in Virgibacillus profundi

Class: Cofactor biosynthesis. Proteins placed by automatic annotation (unreviewed entries).

Member: molybdopterin molybdotransferase (EC 2.10.1.1). Genes: CIL05_14315 (A0A2A2IBN9)
  adenylyl-molybdopterin + molybdate = Mo-molybdopterin + AMP + H(+) [RHEA:35047]
Member: GTP 3',8-cyclase (EC 4.1.99.22). Genes: moaA (CIL05_14310, A0A2A2IAZ5)
  GTP + AH2 + S-adenosyl-L-methionine = (8S)-3',8-cyclo-7,8-dihydroguanosine 5'-triphosphate + 5'-deoxyadenosine + L-methionine + A + H(+) [RHEA:49576]
Member: cyclic pyranopterin monophosphate synthase (EC 4.6.1.17). Genes: moaC (CIL05_20740, A0A2A2I6P5)
  (8S)-3',8-cyclo-7,8-dihydroguanosine 5'-triphosphate = cyclic pyranopterin phosphate + diphosphate [RHEA:49580]
Other members. Genes: moaD (CIL05_12530, A0A2A2ID22), CIL05_07865 (A0A2A2IG84)
